Glyoxylate cycle in Aeromonas cavernicola

Class: Carbohydrate metabolism. Proteins placed by automatic annotation (unreviewed entries).

Sub-pathway: (S)-malate from isocitrate
Step 2 of 2: malate synthase (EC 2.3.3.9). Genes: aceB (CUC53_08620, A0A2H9U5A0)
  glyoxylate + acetyl-CoA + H2O = (S)-malate + CoA + H(+) [RHEA:18181]
